A KEGG organism pathway
Organism: Streptantibioticus cattleyicolor NRRL 8057 = DSM 46488 (Prokaryotes > Bacteria > Actinomycetota > Streptantibioticus)
Projected from a reference pathway through KEGG orthologs, so not all of it need apply to this organism.

Reaction sequence 1:
(1) Pyruvate + Thiamin diphosphate => 2-(alpha-Hydroxyethyl)thiamine diphosphate. Pyruvate + Thiamin diphosphate <=> 2-(alpha-Hydroxyethyl)thiamine diphosphate + CO2 (R00014, EC 1.2.4.1). Catalysed by pyruvate dehydrogenase E1 component subunit alpha: SCATT_44200; pyruvate dehydrogenase E1 component subunit beta: SCATT_44180; pyruvate dehydrogenase E1 component: SCATT_14820.
(2) 2-(alpha-Hydroxyethyl)thiamine diphosphate + Enzyme N6-(lipoyl)lysine <=> [Dihydrolipoyllysine-residue acetyltransferase] S-acetyldihydrolipoyllysine + Thiamin diphosphate (R03270, EC 1.2.4.1). Catalysed by pyruvate dehydrogenase E1 component subunit alpha: SCATT_44200; pyruvate dehydrogenase E1 component subunit beta: SCATT_44180; pyruvate dehydrogenase E1 component: SCATT_14820.
(3) [Dihydrolipoyllysine-residue acetyltransferase] S-acetyldihydrolipoyllysine <=> Acetyl-CoA + Enzyme N6-(dihydrolipoyl)lysine. Acetyl-CoA + Enzyme N6-(dihydrolipoyl)lysine <=> CoA + [Dihydrolipoyllysine-residue acetyltransferase] S-acetyldihydrolipoyllysine (R02569, EC 2.3.1.12). Catalysed by pyruvate dehydrogenase E2 component (dihydrolipoyllysine-residue acetyltransferase): SCATT_13020, SCATT_44190.
* Alternative to steps 1-3: Pyruvate => Acetyl-CoA. Pyruvate + CoA + NAD+ <=> Acetyl-CoA + CO2 + NADH + H+ (R00209, EC 1.2.1.104). Catalysed by pyruvate dehydrogenase E1 component subunit alpha: SCATT_44200; pyruvate dehydrogenase E1 component subunit beta: SCATT_44180; pyruvate dehydrogenase E1 component: SCATT_14820; dihydrolipoyl dehydrogenase: SCATT_01230, SCATT_13010; pyruvate dehydrogenase E2 component (dihydrolipoyllysine-residue acetyltransferase): SCATT_13020, SCATT_44190. Alternatively: 2 Reduced ferredoxin + Acetyl-CoA + CO2 + 2 H+ <=> 2 Oxidized ferredoxin + Pyruvate + CoA (R01196, EC 1.2.7.11). Catalysed by 2-oxoglutarate/2-oxoacid ferredoxin oxidoreductase subunit alpha: SCATT_34940; 2-oxoglutarate/2-oxoacid ferredoxin oxidoreductase subunit beta: SCATT_34930.
(4) Enzyme N6-(dihydrolipoyl)lysine <=> Enzyme N6-(lipoyl)lysine. Enzyme N6-(dihydrolipoyl)lysine + NAD+ <=> Enzyme N6-(lipoyl)lysine + NADH + H+ (R07618, EC 1.8.1.4). Catalysed by dihydrolipoyl dehydrogenase: SCATT_01230, SCATT_13010.

Reaction sequence 2:
(1) Acetyl-CoA <=> Acetyl phosphate. Acetyl-CoA + Orthophosphate <=> CoA + Acetyl phosphate (R00230, EC 2.3.1.8). Catalysed by phosphate acetyltransferase: SCATT_42320.
(2) Acetyl phosphate <=> Acetate. ATP + Acetate <=> ADP + Acetyl phosphate (R00315, EC 2.7.2.1). Catalysed by acetate kinase: SCATT_42330.

Reaction sequence 3:
(1) Phosphoenolpyruvate + CO2 => Oxaloacetate. Orthophosphate + Oxaloacetate <=> H2O + Phosphoenolpyruvate + CO2 (R00345, EC 4.1.1.31). Catalysed by phosphoenolpyruvate carboxylase: SCATT_21130.
(2) Oxaloacetate <=> (S)-Malate. (S)-Malate + NAD+ <=> Oxaloacetate + NADH + H+ (R00342, EC 1.1.1.37). Catalysed by malate dehydrogenase: SCATT_37030.

Further reactions:
* Pyruvate <=> Phosphoenolpyruvate. ATP + Pyruvate + Orthophosphate <=> AMP + Phosphoenolpyruvate + Diphosphate (R00206, EC 2.7.9.1). Catalysed by pyruvate, orthophosphate dikinase: SCATT_15600.
* Phosphoenolpyruvate => Pyruvate. ATP + Pyruvate <=> ADP + Phosphoenolpyruvate (R00200, EC 2.7.1.40). Catalysed by pyruvate kinase: SCATT_11370, SCATT_42310.
* Acetyl phosphate => Acetate. Acetyl phosphate + H2O <=> Acetate + Orthophosphate (R00317, EC 3.6.1.7). Catalysed by acylphosphatase: SCATT_44030.
* Acetate <=> Acetyl-CoA. ATP + Acetate + CoA <=> ADP + Acetyl-CoA + Orthophosphate (R00229, EC 6.2.1.13). Catalysed by acetate---CoA ligase (ADP-forming): SCATT_23500.
* Acetate <=> Acetyl adenylate. ATP + Acetate <=> Diphosphate + Acetyl adenylate (R00316, EC 6.2.1.1). Catalysed by acetyl-CoA synthetase: SCATT_28630, SCATT_47620.
* Acetyl adenylate <=> Acetyl-CoA. Acetyl adenylate + CoA <=> AMP + Acetyl-CoA (R00236, EC 6.2.1.1). Catalysed by acetyl-CoA synthetase: SCATT_28630, SCATT_47620.
* Acetyl-CoA => Acetoacetyl-CoA. 2 Acetyl-CoA <=> CoA + Acetoacetyl-CoA (R00238, EC 2.3.1.9). Catalysed by acetyl-CoA C-acetyltransferase: SCATT_07530, SCATT_20820, SCATT_34530, SCATT_42050, SCATT_50980, SCATT_p04330.
* Acetyl-CoA => (S)-Malate. (S)-Malate + CoA <=> Acetyl-CoA + H2O + Glyoxylate (R00472, EC 2.3.3.9). Catalysed by malate synthase: SCATT_47770.
* (S)-Malate <=> Pyruvate. (S)-Malate + NAD+ <=> Pyruvate + CO2 + NADH + H+ (R00214, EC 1.1.1.38). Catalysed by malate dehydrogenase (oxaloacetate-decarboxylating): SCATT_19660, SCATT_41020.
* Pyruvate => Acetate. Pyruvate + Ubiquinone + H2O <=> Acetate + Ubiquinol + CO2 (R03145, EC 1.2.5.1). Catalysed by pyruvate dehydrogenase (quinone): SCATT_01060, SCATT_48890, SCATT_p14030.
* Acetyl-CoA => Malonyl-CoA. ATP + Acetyl-CoA + HCO3- <=> ADP + Orthophosphate + Malonyl-CoA (R00742, EC 6.4.1.2). Catalysed by acetyl-CoA carboxylase, biotin carboxylase subunit: SCATT_50250; acetyl-CoA carboxylase biotin carboxyl carrier protein: SCATT_50240; acetyl-CoA/propionyl-CoA/long-chain acyl-CoA carboxylase, biotin carboxylase, biotin carboxyl carrier protein: SCATT_38040; acetyl-CoA/propionyl-CoA carboxylase carboxyl transferase subunit: SCATT_p14440.
* Acetyl-CoA => alpha-Isopropylmalate. alpha-Isopropylmalate + CoA <=> Acetyl-CoA + 3-Methyl-2-oxobutanoic acid + H2O (R01213, EC 2.3.3.13). Catalysed by 2-isopropylmalate synthase: SCATT_15810, SCATT_43490.
* Phosphoenolpyruvate => Pyruvate. Nucleoside triphosphate + Pyruvate <=> NDP + Phosphoenolpyruvate (R02320, EC 2.7.1.40). Catalysed by pyruvate kinase: SCATT_11370, SCATT_42310.
* Oxaloacetate <=> Phosphoenolpyruvate. GTP + Oxaloacetate <=> GDP + Phosphoenolpyruvate + CO2 (R00431, EC 4.1.1.32). Catalysed by phosphoenolpyruvate carboxykinase (GTP): SCATT_38510.
* Oxaloacetate <=> Phosphoenolpyruvate. ITP + Oxaloacetate <=> IDP + Phosphoenolpyruvate + CO2 (R00726, EC 4.1.1.32). Catalysed by phosphoenolpyruvate carboxykinase (GTP): SCATT_38510.
* (S)-Malate <=> Fumarate. (S)-Malate <=> Fumarate + H2O (R01082, EC 4.2.1.2). Catalysed by fumarate hydratase, class I: SCATT_38980; fumarate hydratase, class II: SCATT_38970.
* (S)-Lactate => Acetate. (S)-Lactate + Oxygen <=> Acetate + CO2 + H2O (R00319, EC 1.13.12.4). Catalysed by lactate 2-monooxygenase: SCATT_00230.
* Ethanol <=> Acetaldehyde. Ethanol + NADP+ <=> Acetaldehyde + NADPH + H+ (R00746, EC 1.1.1.2). Catalysed by alcohol dehydrogenase (NADP+): SCATT_p09500.
* Acetaldehyde <=> Acetate. Acetaldehyde + NAD+ + H2O <=> Acetate + NADH + H+ (R00710, EC 1.2.1.3). Catalysed by aldehyde dehydrogenase (NAD+): SCATT_09150, SCATT_14190, SCATT_37930, SCATT_54090, SCATT_p02470, SCATT_p10990.
* Acetaldehyde <=> Acetate. Acetaldehyde + NADP+ + H2O <=> Acetate + NADPH + H+ (R00711, EC 1.2.1.-). Catalysed by aldehyde dehydrogenase: SCATT_09460.
* Ethanol <=> Acetaldehyde. Ethanol + NAD+ <=> Acetaldehyde + NADH + H+ (R00754, EC 1.1.1.1). Catalysed by S-(hydroxymethyl)glutathione dehydrogenase / alcohol dehydrogenase: SCATT_09170, SCATT_13950; alcohol dehydrogenase, propanol-preferring: SCATT_55310.
* (R)-S-Lactoylglutathione => (R)-Lactate. (R)-S-Lactoylglutathione + H2O <=> Glutathione + (R)-Lactate (R01736, EC 3.1.2.6). Catalysed by hydroxyacylglutathione hydrolase: SCATT_53110.

Compounds on the reference map, across all species:
Pyruvate; Acetyl-CoA; Acetate; Oxaloacetate; Succinate; Formate; Thiamin diphosphate; Phosphoenolpyruvate; Malonyl-CoA; Acetaldehyde; Fumarate; (S)-Malate; (S)-Lactate; Acetyl phosphate; (R)-Lactate; Acetoacetyl-CoA; (S)-Lactaldehyde; Ethanol; Methylglyoxal; (R)-Lactaldehyde; (R)-2-Hydroxybutane-1,2,4-tricarboxylate; (R)-2-Ethylmalate; alpha-Isopropylmalate; Acetylenedicarboxylate; (R)-S-Lactoylglutathione; 2-Hydroxyethylenedicarboxylate; 2-(alpha-Hydroxyethyl)thiamine diphosphate; Acetyl adenylate; 2-Propylmalate; Enzyme N6-(lipoyl)lysine; Enzyme N6-(dihydrolipoyl)lysine; [Dihydrolipoyllysine-residue acetyltransferase] S-acetyldihydrolipoyllysine

The pathway described above: Pyruvate metabolism - Streptantibioticus cattleyicolor NRRL 8057 = DSM 46488
KEGG pathway scy00620
Class: Metabolism > Carbohydrate metabolism

Modules complete in this genome:
* Phosphate acetyltransferase-acetate kinase pathway, acetyl-CoA => acetate (M00579)
* CAM (Crassulacean acid metabolism), dark (M00168)
* Pyruvate oxidation, pyruvate => acetyl-CoA (M00307)

Related pathways:
* Glycolysis / Gluconeogenesis; Citrate cycle (TCA cycle); Fatty acid biosynthesis; Alanine, aspartate and glutamate metabolism; Glycine, serine and threonine metabolism; Valine, leucine and isoleucine biosynthesis; Lysine biosynthesis; Glyoxylate and dicarboxylate metabolism; Propanoate metabolism; Butanoate metabolism; Nicotinate and nicotinamide metabolism; Biosynthesis of enediyne antibiotics
